Selenocompound metabolism - Pectobacterium colocasium
KEGG pathway pcoa00450
Organism: Pectobacterium colocasium (Prokaryotes > Bacteria > Enterobacteria > Pectobacterium)
Genes are placed on KEGG's reference pathway by orthology. The organism may not use every step.
Only part of this genome's gene assignments is listed here.
Class: Metabolism > Metabolism of other amino acids

Reactions
* L-Selenocystathionine => Selenohomocysteine. L-Selenocystathionine + H2O <=> Selenohomocysteine + Ammonia + Pyruvate (R04941, EC 4.4.1.13). Catalysed by cysteine-S-conjugate beta-lyase: metC (PJ912_14995).
